Pathway: Riboflavin metabolism - Nocardioides seonyuensis
KEGG pathway nsn00740
Organism: Nocardioides seonyuensis (Prokaryotes > Bacteria > Actinomycetota > Nocardioides)
Derived from the reference map by orthology, which does not show that the pathway is active here.
Only part of this genome's gene assignments is listed here.
Class: Metabolism > Metabolism of cofactors and vitamins

## Riboflavin biosynthesis, plants and bacteria, GTP => riboflavin/FMN/FAD (module M00125, partly present)
1) GTP => 2,5-Diamino-6-(5-phospho-D-ribosylamino)pyrimidin-4(3H)-one. GTP + 4 H2O <=> Formate + 2,5-Diamino-6-(5-phospho-D-ribosylamino)pyrimidin-4(3H)-one + 2 Orthophosphate (R00425, EC 3.5.4.25). Catalysed by 3,4-dihydroxy 2-butanone 4-phosphate synthase / GTP cyclohydrolase II: EXE58_17070.
2) 2,5-Diamino-6-(5-phospho-D-ribosylamino)pyrimidin-4(3H)-one => 5-Amino-6-(5'-phosphoribosylamino)uracil. 2,5-Diamino-6-(5-phospho-D-ribosylamino)pyrimidin-4(3H)-one + H2O <=> 5-Amino-6-(5'-phosphoribosylamino)uracil + Ammonia (R03459, EC 3.5.4.26). Catalysed by diaminohydroxyphosphoribosylaminopyrimidine deaminase / 5-amino-6-(5-phosphoribosylamino)uracil reductase: ribD (EXE58_17055).
3) 5-Amino-6-(5'-phosphoribosylamino)uracil => 5-Amino-6-(5'-phospho-D-ribitylamino)uracil. 5-Amino-6-(5'-phospho-D-ribitylamino)uracil + NADP+ <=> 5-Amino-6-(5'-phosphoribosylamino)uracil + NADPH + H+ (R03458, EC 1.1.1.193). Catalysed by diaminohydroxyphosphoribosylaminopyrimidine deaminase / 5-amino-6-(5-phosphoribosylamino)uracil reductase: ribD.
4) 5-Amino-6-(5'-phospho-D-ribitylamino)uracil => 5-Amino-6-(1-D-ribitylamino)uracil. Reaction R07280.
5) New starting compound: D-Ribulose 5-phosphate => L-3,4-Dihydroxybutan-2-one 4-phosphate. D-Ribulose 5-phosphate <=> L-3,4-Dihydroxybutan-2-one 4-phosphate + Formate (R07281, EC 4.1.99.12). Catalysed by 3,4-dihydroxy 2-butanone 4-phosphate synthase / GTP cyclohydrolase II: EXE58_17070.
6) 5-Amino-6-(1-D-ribitylamino)uracil + L-3,4-Dihydroxybutan-2-one 4-phosphate => 6,7-Dimethyl-8-(D-ribityl)lumazine. 5-Amino-6-(1-D-ribitylamino)uracil + L-3,4-Dihydroxybutan-2-one 4-phosphate <=> 6,7-Dimethyl-8-(D-ribityl)lumazine + 2 H2O + Orthophosphate (R04457, EC 2.5.1.78). Catalysed by 6,7-dimethyl-8-ribityllumazine synthase: EXE58_17075.
7) 6,7-Dimethyl-8-(D-ribityl)lumazine => Riboflavin. 2 6,7-Dimethyl-8-(D-ribityl)lumazine <=> Riboflavin + 5-Amino-6-(1-D-ribitylamino)uracil (R00066, EC 2.5.1.9). Catalysed by riboflavin synthase: EXE58_17060.
8) Riboflavin => FMN. ATP + Riboflavin <=> ADP + FMN (R00549, EC 2.7.1.26). Catalysed by riboflavin kinase / FMN adenylyltransferase: EXE58_00680.
9) FMN => FAD. ATP + FMN <=> Diphosphate + FAD (R00161, EC 2.7.7.2). Catalysed by riboflavin kinase / FMN adenylyltransferase: EXE58_00680.

## Further reactions
  FMN => Reduced FMN. Reduced FMN + NADP+ <=> FMN + NADPH + H+ (R05706, EC 1.5.1.38). Catalysed by FMN reductase: EXE58_07240, EXE58_08500.
